# Phytohormone action > auxin > biosynthesis > indole-3-pyruvic acid (IPyA) pathway > flavin-dependent monooxygenase (YUCCA)

Organism: Brassica napus
Source: MapMan bin assignment (PLAZA 5.0)

Genes assigned to this bin (36):
- A01p05850
- A01p09180
- A02p00930
- A02p28120
- A02p39630
- A05p12280
- A06p04130
- A06p17470
- A06p36330
- A06p47640
- A08p18140
- A08p19960
- A09p06130
- A09p67780
- A09p67990
- A10p02620
- A10p03030
- A10p26410
- C01p06430
- C01p10770
- C02p04950
- C02p44440
- C02p59410
- C03p87280
- C04p15860
- C05p02400
- C05p02800
- C05p20290
- C06p03480
- C07p26450
- C07p42220
- C08p10990
- C08p52110
- C08p52430
- C09p06750
- C09p65580

Identifier: 11.2.1.1.2
Parent bin: Phytohormone action > auxin > biosynthesis > indole-3-pyruvic acid (IPyA) pathway
